Organism: Rhadina sibilatrix. Proteins placed by automatic annotation (unreviewed entries).

Member: 4-hydroxybenzoate polyprenyltransferase (EC 2.5.1.39). Genes: Ubiad1 (RHASIB_R07056, A0A7L2N8B0)
  menadiol + (2E,6E,10E)-geranylgeranyl diphosphate = menaquinol-4 + diphosphate [RHEA:74083]
  all-trans-decaprenyl diphosphate + 4-hydroxybenzoate = 4-hydroxy-3-(all-trans-decaprenyl)benzoate + diphosphate [RHEA:44564]

Pathway: menaquinone biosynthesis (quinol/quinone metabolism) in Rhadina sibilatrix.
